MapMan bin: Protein modification > lipidation > glycophosphatidylinositol (GPI) anchor addition > GPI pre-assembly > mannosyltransferase-III (PIG-B)
Species: Oryza sativa Japonica Group
Database: MapMan bin assignment (MapMan store resource 541)
Identifier: 18.3.4.1.5
Parent bin: Protein modification > lipidation > glycophosphatidylinositol (GPI) anchor addition > GPI pre-assembly

Genes assigned to this bin (2):
- LOC4324190 (mannosyltransferase APTG1)
- LOC_Os02g02110
